Organism: Tripterygium wilfordii
Source: MapMan bin assignment (PLAZA 5.0)

Genes assigned to this bin (8):
TWI14G0907, TWI15G0473, TWI23G1044, TWI34G1231, TWI53G1084, TWI56G1309, TWI74G0517, TWI81G0787

MapMan bin: Phytohormone action > ethylene > biosynthesis > 1-aminocyclopropane-1-carboxylate (ACC) synthase
Identifier: 11.5.1.1
Parent bin: Phytohormone action > ethylene > biosynthesis
